Carbohydrate-active enzymes of one genome, by CAZy family (locus or protein name [GenBank protein]).
Glycoside Hydrolases (GH) in 53 proteins; GlycosylTransferases (GT) in 34 proteins; Polysaccharide Lyases (PL) in 1 proteins; Carbohydrate Esterases (CE) in 4 proteins; Carbohydrate-Binding Modules (CBM) in 8 proteins

GH2
  CGC55_02660 [ATA83475.1]
  CGC55_08130 [ATA84474.1]
  CGC55_10405 [ATA84885.1]
  CGC55_10415 [ATA84887.1]
GH2+CBM32
  CGC55_08775 [ATA84593.1]
GH3
  CGC55_05845 [ATA84056.1]
  CGC55_08860 [ATA84610.1]
  CGC55_12170 [ATA85204.1]
GH5
  CGC55_10410 [ATA84886.1]
GH6
  CGC55_03645 [ATA83663.1]
GH13
  CGC55_08105 [ATA84469.1]
  CGC55_12405 [ATA85662.1]
  CGC55_13990 [ATA85538.1]
GH16
  CGC55_09340 [ATA84696.1]
  CGC55_10420 [ATA84888.1]
GH18
  CGC55_11625 [ATA85098.1]
  CGC55_13450 [ATA85444.1]
  CGC55_08320 [ATA85628.1]
GH20
  CGC55_10695 [ATA84936.1]
  CGC55_02150 [ATA83378.1]
  CGC55_11705 [ATA85113.1]
  CGC55_04850 [ATA83880.1]
  CGC55_04020 [ATA83726.1]
GH23
  CGC55_04155 [ATA83750.1]
GH23+CBM50
  CGC55_05755 [ATA84042.1]
GH25
  CGC55_13930 [ATA85528.1]
GH29
  CGC55_01795 [ATA83314.1]
GH30
  CGC55_12160 [ATA85202.1]
GH31
  CGC55_12280 [ATA85225.1]
GH32
  CGC55_05180 [ATA83934.1]
GH33
  CGC55_03795 [ATA83690.1]
GH57
  CGC55_08075 [ATA84463.1]
GH65
  CGC55_08505 (fragment) [ATA84543.1]
GH66
  CGC55_07345 [ATA84332.1]
GH73
  CGC55_08625 [ATA84565.1]
GH73+CBM50
  CGC55_09910 [ATA84803.1]
GH92
  CGC55_05105 [ATA83925.1]
  CGC55_07980 [ATA84445.1]
  CGC55_08690 [ATA84577.1]
  CGC55_05805 [ATA84050.1]
GH95
  CGC55_02095 [ATA85575.1]
GH97
  CGC55_11490 [ATA85072.1]
  CGC55_07335 [ATA84330.1]
  CGC55_08755 [ATA84589.1]
GH109
  CGC55_05285 [ATA83953.1]
GH110
  CGC55_04855 [ATA83881.1]
GH130
  CGC55_06740 [ATA84218.1]
GH133
  CGC55_08090 [ATA84466.1]
GH144
  CGC55_08830 [ATA84604.1]
GH164
  CGC55_10395 [ATA84883.1]
GH171
  CGC55_02575 [ATA85579.1]
GT2
  CGC55_10270 [ATA84859.1]
  CGC55_00565 [ATA83084.1]
  CGC55_10330 [ATA84870.1]
  CGC55_01310 [ATA83220.1]
  CGC55_02025 [ATA83354.1]
  CGC55_10320 [ATA84868.1]
  CGC55_05890 [ATA84065.1]
  CGC55_05330 [ATA83961.1]
  CGC55_02895 [ATA83522.1]
  CGC55_10280 [ATA84861.1]
  CGC55_10305 [ATA84866.1]
  CGC55_11070 [ATA85651.1]
  CGC55_11745 [ATA85120.1]
GT3+GT35
  CGC55_12015 [ATA85173.1]
GT4
  CGC55_10325 [ATA84869.1]
  CGC55_07880 [ATA84425.1]
  CGC55_10290 [ATA84863.1]
  CGC55_10295 [ATA84864.1]
  CGC55_10385 [ATA84881.1]
  CGC55_08080 [ATA84464.1]
  CGC55_01910 (BshA) [ATA83336.1]
GT5
  CGC55_04575 (fragment) [ATA83827.1]
GT9
  CGC55_02630 [ATA83469.1]
GT19
  CGC55_13895 [ATA85521.1]
GT28
  CGC55_00595 (MurG) [ATA83088.1]
GT30
  CGC55_06890 [ATA84247.1]
GT51
  CGC55_05760 [ATA84043.1]
  CGC55_07530 [ATA84362.1]
  CGC55_12565 (PbpC) [ATA85279.1]
GT119
  CGC55_03435 [ATA83621.1]
  CGC55_11565 [ATA85086.1]
GT122
  CGC55_10300 [ATA84865.1]
GTnc
  CGC55_01600 [ATA83276.1]
PL1
  CGC55_11055 [ATA84997.1]
CE4
  CGC55_03925 [ATA83709.1]
CE11
  CGC55_13385 [ATA85432.1]
CE14
  CGC55_05350 (Bshb1) [ATA83965.1]
CE20
  CGC55_10390 [ATA84882.1]
CBM38+GH32
  CGC55_05175 [ATA83933.1]
CBM50
  CGC55_02505 [ATA83446.1]
  CGC55_03270 [ATA83590.1]
CBM102
  CGC55_08850 [ATA84608.1]
CBM103+GH16
  CGC55_08855 [ATA84609.1]

This is Capnocytophaga sputigena KC1668.